Organism: Mucor circinelloides 1006PhL. Proteins placed by automatic annotation (unreviewed entries).

Sub-pathway: protoheme from protoporphyrin-IX
Step 1 of 1: protoporphyrin ferrochelatase (EC 4.98.1.1). Genes: HMPREF1544_09909 (S2J169)
  heme b + 2 H(+) = protoporphyrin IX + Fe(2+) [RHEA:22584]

Pathway: protoheme biosynthesis (porphyrin-containing compound metabolism) in Mucor circinelloides 1006PhL.
